Organism: Rattus norvegicus (translated from human by orthology)

Regulation collected from pathway and interaction resources:
Mapk1 inhibits [this gene product] [HPRD, HPRD-phos, PhosphoPoint, PhosphoSite, REACH, SIGNOR, Sparser, iPTMnet, phosphoELM; PMID 17322306, 18767875, 19413330, 19651622, 20068231, 10347142, 9388255, 15456867, 19153083]
Mapk3 (Mitogen-activated protein kinase 3) inhibits [this gene product] [HPRD, HPRD-phos, PhosphoPoint, PhosphoSite, REACH, SIGNOR, Sparser, iPTMnet, phosphoELM; PMID 17322306, 18767875, 19413330, 19651622, 20068231, 10347142, 9388255, 15456867, 19153083]
A0A8I6G5V3 activates [this gene product] [Cui2007, HINT, IntAct, Lit-BM-17, Wang; PMID 11588219, 19879840, 21857681, 12538596, 15878855, 18544533, 21081496, 21466165]
Arrb2 (Beta-arrestin-2) acts on [this gene product] [HINT, IntAct, Lit-BM-17, NetPath, REACH, SPIKE; PMID 17353931, 17620599, 33961781, 24069330, 16899567, 21397660, 17145710]
Jun (Transcription factor Jun) acts on [this gene product] [ACSN, SPIKE; PMID 11274345, 12738796, 17439715, 18039929, 20506250, 8545107, 20936779]
A6JJR8 acts on [this gene product] [ACSN, InnateDB, NetworKIN; PMID 11274345, 12738796, 15187187, 18039929, 16709866, 17570479]
Ap2b1 (AP-2 complex subunit beta) activates [this gene product] [ACSN, HINT, HPRD, HuRI; PMID 18953287, 19910923, 20947020, 21397842, 16903783, 11777907]
Ppp2cb (Serine/threonine-protein phosphatase 2A catalytic subunit beta isoform) acts on [this gene product] [ACSN, SPIKE; PMID 10995457, 16680151, 18039929, 18042541, 18588945, 17620599]
Ap2s1 activates [this gene product] [ACSN, CA1, Cui2007, Wang; PMID 18953287, 19910923, 20947020, 21397842, 10770944]
Ppp2ca (Serine/threonine-protein phosphatase 2A catalytic subunit alpha isoform) inhibits [this gene product] [ACSN, Wang; PMID 10995457, 16680151, 18039929, 18042541, 18588945]
Ppp2cal1 inhibits [this gene product] [ACSN, Wang; PMID 10995457, 16680151, 18039929, 18042541, 18588945]
Rhoa (Transforming protein RhoA) acts on [this gene product] [ACSN; PMID 15793569, 20008297, 20351293, 21642958]
Src (Proto-oncogene tyrosine-protein kinase Src) inhibits [this gene product] [HINT, IntAct, PhosphoPoint, PhosphoSite, SIGNOR, iPTMnet, phosphoELM; PMID 16432186, 19202075, 17456469, 17456551]
Grk2 acts on [this gene product] [HPRD, PhosphoPoint, REACH, SPIKE; PMID 8885248, 21799898, 16189514]
Grk5 acts on [this gene product] [REACH, dbPTM, iPTMnet; PMID 21799898, 19413330, 19661922]
Pth1r activates [this gene product] [HPRD, KEGG, SPIKE; PMID 12220636, 16189514]
Smo activates [this gene product] [KEGG, SIGNOR; PMID 15618519, 23074268]
Csk (Tyrosine-protein kinase CSK) acts on [this gene product] [BioGRID, HPRD, PhosphoPoint; PMID 10753943]
Fgr (Tyrosine-protein kinase Fgr) acts on [this gene product] [HPRD, PhosphoPoint; PMID 10973280]
Hck (Tyrosine-protein kinase HCK) acts on [this gene product] [HPRD, PhosphoPoint; PMID 10973280]
Prkca activates [this gene product] [PhosphoSite, SIGNOR; PMID 24502978]
Signalling regulators without a cited paper, each activates [this gene product]: A0A8I6AT50, Fzd1, Igf1r, Ptpa [Cui2007, Wang]; Chrna7 [KEGG, KEGG-MEDICUS]; Dnm2, Sh3gl2 [Wang]
Signalling regulators without a cited paper, each inhibits [this gene product]: Ppp2r1a [Wang]
A0A0G2JSI8 regulates transcription of [this gene product] [HTRIdb; PMID 20610535]
Binding partners, no direction known: A0A8I5ZMR2 [KEGG, Wang]; A0A8I5ZT40 [HPRD, HuRI, IntAct, SPIKE; PMID 16189514, 31515488, 32296183]; Adrb1 [BioGRID, HINT, HPRD, Wang; PMID 10862778, 18787115]; Arf6 [HPRD, SPIKE; PMID 11533043, 11867621, 16189514]; Arr3 [HINT, SPIKE; PMID 17353931, 17620599, 17145710]; [this gene product] [HINT, Lit-BM-17, NetPath; PMID 17620599, 37244255, 24069330, 11742073, 16899567]; Ccr5 [HINT, HPRD, Wang; PMID 12065593, 37244255]; Cdc42 [SPIKE; PMID 20936779]; Clta [CA1, Cui2007, Wang; PMID 10770944]; Cxcr1 [HPRD, SPIKE, Wang; PMID 11170396, 16189514]; Cxcr2 [HPRD, SPIKE, Wang; PMID 11170396, 16189514]; Cyth2 [HPRD, SPIKE, Wang; PMID 11533043, 16189514]; D4A5V8 [HuRI, InnateDB, IntAct; PMID 25416956, 21988832, 31515488, 32296183]; Egfr [HINT, IntAct, Lit-BM-17; PMID 24658140, 25402006, 31980649, 35512704]; Flna [HPRD, SPIKE; PMID 16611986]; Gnmt [HINT, HPRD, HuRI, InnateDB, IntAct, Lit-BM-17, SPIKE; PMID 26871637, 16189514, 21988832, 31515488, 32296183]; Hdgfl2 [HINT, IntAct, SPIKE; PMID 17353931, 17620599]; Map2k3 [InnateDB, Lit-BM-17; PMID 16709866]; Map2k4 [KEGG, SPIKE, Wang; PMID 19782076]; Nolc1 [HINT, IntAct, SPIKE; PMID 17353931, 17620599, 33961781, 17145710]; Pik3r2 [HINT, Lit-BM-17; PMID 17620599, 21988832]; Ptafr [BioGRID, InnateDB, Lit-BM-17; PMID 11729201, 16709866]; Pthlh [HPRD, Lit-BM-17, SPIKE; PMID 12220636, 16189514]; Rtf1 [HINT, SPIKE; PMID 17353931, 33961781]; Srebf2 [SPIKE; PMID 20936779]; Stam [HINT, InnateDB; PMID 20505072, 32753481]; Tcof1 [HINT, IntAct, SPIKE; PMID 17353931, 17620599]; Traf6 [HINT, InnateDB, SPIKE; PMID 16378096, 19879840]; Yy1 [IntAct, Lit-BM-17, SPIKE; PMID 19879840]; Zranb2 [HINT, IntAct, SPIKE; PMID 17353931, 17620599, 17145710]

Target: Arrb1
Identifier: A0A8I6G7K6